Nucleotide excision repair - Beta proteobacterium CB
KEGG pathway bprc03420
Organism: Beta proteobacterium CB (Prokaryotes > Bacteria > Betaproteobacteria > unclassified Betaproteobacteria)
Derived from the reference map by orthology, which does not show that the pathway is active here.
Only part of this genome's gene assignments is listed here.
Class: Genetic Information Processing > Replication and repair

Nucleotide excision repair (NER) is a mechanism to recognize and repair bulky DNA damage caused by compounds, environmental carcinogens, and exposure to UV-light. In humans hereditary defects in the NER pathway are linked to at least three diseases: xeroderma pigmentosum (XP), Cockayne syndrome (CS), and trichothiodystrophy (TTD). The repair of damaged DNA involves at least 30 polypeptides within two different sub-pathways of NER known as transcription-coupled repair (TCR-NER) and global genome repair (GGR-NER). TCR refers to the expedited repair of lesions located in the actively transcribed strand of genes by RNA polymerase II (RNAP II). In GGR-NER the first step of damage recognition involves XPC-hHR23B complex together with XPE complex (in prokaryotes, uvrAB complex). The following steps of GGR-NER and TCR-NER are similar.

## Genes
* D521_1265: DNA ligase, NAD-dependent [K01972; EC 6.5.1.2]
* D521_1700: DNA polymerase I [K02335; EC 2.7.7.7]
* D521_1704: UvrD/REP helicase [K03657; EC 5.6.2.4]
* D521_1901: excinuclease ABC, A subunit [K03701]
* D521_1353: excinuclease ABC subunit B [K03702]
* D521_1413: excinuclease ABC, C subunit [K03703]
* D521_0926: Transcription-repair coupling factor [K03723; EC 5.6.2.4]
